Solute transport > carrier-mediated transport > OPT family > iron chelator transporter (YSL)
Aquilegia oxysepala, MapMan bin assignment (PLAZA 5.0)

Identifier: 24.2.10.1
Parent bin: Solute transport > carrier-mediated transport > OPT family

Genes assigned to this bin (8):
Aqoxy2G00872 Aqoxy5G04261 Aqoxy4G02695 Aqoxy2G00727 Aqoxy3G02591 Aqoxy3G01625 Aqoxy3G04268 Aqoxy3G04270
